A KEGG organism pathway
Organism: Acidovorax sacchari (Prokaryotes > Bacteria > Betaproteobacteria > Acidovorax)
Derived from the reference map by orthology, which does not show that the pathway is active here.
Only part of this genome's gene assignments is listed here.

[Reactions]
  Sulfate => Adenylyl sulfate. ATP + Sulfate <=> Diphosphate + Adenylyl sulfate (R00529, EC 2.7.7.4). Catalysed by sulfate adenylyltransferase subunit 2: cysD (AVXHC19_23540).
  Pyruvate + L-Aspartate 4-semialdehyde => (2S,4S)-4-Hydroxy-2,3,4,5-tetrahydrodipicolinate. L-Aspartate 4-semialdehyde + Pyruvate <=> (2S,4S)-4-Hydroxy-2,3,4,5-tetrahydrodipicolinate + H2O (R10147, EC 4.3.3.7). Catalysed by 4-hydroxy-tetrahydrodipicolinate synthase: AVXHC19_14910.
  (2S,4S)-4-Hydroxy-2,3,4,5-tetrahydrodipicolinate => 2,3,4,5-Tetrahydrodipicolinate. 2,3,4,5-Tetrahydrodipicolinate + NAD+ + H2O <=> (2S,4S)-4-Hydroxy-2,3,4,5-tetrahydrodipicolinate + NADH + H+ (R04198, EC 1.17.1.8). Catalysed by 4-hydroxy-tetrahydrodipicolinate reductase: dapB (AVXHC19_46350).
  (2S,4S)-4-Hydroxy-2,3,4,5-tetrahydrodipicolinate => 2,3,4,5-Tetrahydrodipicolinate. 2,3,4,5-Tetrahydrodipicolinate + NADP+ + H2O <=> (2S,4S)-4-Hydroxy-2,3,4,5-tetrahydrodipicolinate + NADPH + H+ (R04199, EC 1.17.1.8). Catalysed by 4-hydroxy-tetrahydrodipicolinate reductase: dapB.

[Other genes on the map]
  asd_1 (AVXHC19_12640): aspartate-semialdehyde dehydrogenase [K00133; EC 1.2.1.11]

The pathway described above: Monobactam biosynthesis - Acidovorax sacchari
KEGG pathway asah00261
Class: Metabolism > Biosynthesis of other secondary metabolites
